N(7)-methylguanine-tRNA biosynthesis in Thermodesulfovibrio yellowstonii DSM 11347

Class: tRNA modification. Proteins placed by automatic annotation (unreviewed entries).

Member: tRNA (guanine(46)-N(7))-methyltransferase (EC 2.1.1.33). Genes: trmB (THEYE_A0855, B5YKC9)
  guanosine(46) in tRNA + S-adenosyl-L-methionine = N(7)-methylguanosine(46) in tRNA + S-adenosyl-L-homocysteine [RHEA:42708]
